L-alanine degradation via transaminase pathway in Talaromyces rugulosus

Class: Amino-acid degradation. Proteins placed by automatic annotation (unreviewed entries).

Other members. Genes: TRUGW13939_05781 (A0A7H8QX17)
